Organism: Mus musculus
Source: Rat Genome Database disease ontology annotations
Evidence codes: ISO sequence orthology

Genes annotated directly (1):
- Akap9 (A kinase anchor protein 9): ISO from CTD; ISO from OMIM; ISO from ClinVar PMID:17576681

Disease: long QT syndrome 11
A long QT syndrome that has material basis in dominant inheritance of mutation in the AKAP9 gene on chromosome 7q21.2.
Identifier: DOID:0110652
Synonyms: AKAP9-RELATED CONDITION; LQT11
Parent terms: is a autosomal dominant disease; is a long QT syndrome
